CDCA7: predicted functional interactions
Reactome functional interaction network. Organism: Homo sapiens.

- CDCA7 has a predicted functional interaction (classifier score) with CDCA7L (0.90).